Lipoprotein biosynthesis (diacylglyceryl transfer) in Oleiphilus messinensis

Class: Protein modification. Proteins placed by automatic annotation (unreviewed entries).

Member: phosphatidylglycerol--prolipoprotein diacylglyceryl transferase (EC 2.5.1.145). Genes: lgt (OLMES_4672, A0A1Y0IDR2)
  L-cysteinyl-[prolipoprotein] + a 1,2-diacyl-sn-glycero-3-phospho-(1'-sn-glycerol) = an S-1,2-diacyl-sn-glyceryl-L-cysteinyl-[prolipoprotein] + sn-glycerol 1-phosphate + H(+) [RHEA:56712]
